Araha.1835s0003 targets
Arabidopsis halleri, PlantRegMap

Method: promoter motif matches that lie in conserved elements or pass the FunTFBS conservation filter

Targets with a functional binding site (FunTFBS) (14):
Araha.0897s0004, Araha.9455s0001, Araha.9455s0002, Araha.7389s0007, Araha.13660s0014, Araha.12817s0003, Araha.4249s0001, Araha.4996s0011, Araha.2541s0007, Araha.13195s0002, Araha.4538s0006, Araha.1827s0003, Araha.31199s0001, Araha.0299s0016

Targets with a motif in a conserved element (71):
Araha.16804s0003, Araha.9089s0005, Araha.7743s0006, Araha.6605s0001, Araha.9271s0005, Araha.9182s0009, Araha.4280s0001, Araha.1071s0002, Araha.6812s0005, Araha.0632s0012, Araha.65387s0005, Araha.6353s0009, Araha.4280s0002, Araha.9536s0001, Araha.19027s0002, Araha.12146s0010, Araha.0769s0006, Araha.6366s0012, Araha.10371s0003, Araha.7999s0004, Araha.1906s0011, Araha.3147s0004, Araha.16901s0008, Araha.5715s0006, Araha.30680s0004,
Araha.1448s0005, Araha.2893s0006, Araha.3134s0021, Araha.24867s0015, Araha.25676s0006, Araha.13083s0002, Araha.2310s0013, Araha.7154s0002, Araha.17897s0003, Araha.22943s0001, Araha.0374s0001, Araha.2773s0014, Araha.6605s0002, Araha.7279s0007, Araha.44535s0002, Araha.9950s0006, Araha.4414s0021, Araha.3358s0008, Araha.7551s0010, Araha.7050s0010, Araha.3398s0003, Araha.4629s0026, Araha.8457s0002, Araha.14540s0004, Araha.0764s0004,
Araha.8608s0001, Araha.0283s0001, Araha.10656s0009, Araha.10656s0010, Araha.6226s0004, Araha.1971s0013, Araha.3105s0043, Araha.2878s0010, Araha.23368s0009, Araha.14319s0003, Araha.3398s0004, Araha.2474s0015, Araha.9271s0004, Araha.3859s0003, Araha.8457s0001, Araha.12162s0007, Araha.25676s0011, Araha.1610s0021, Araha.43826s0004, Araha.3105s0042, Araha.6429s0003
